Purine and Pyrimidine Biosynthesis in Geminicoccus roseus DSM 18922
Subsystem of EMBL GEMs Geminicoccus roseus DSM 18922, a genome-scale metabolic model of Geminicoccus roseus DSM 18922. It holds 24 reactions and 25 genes.
The model file names no subsystems; reactions are grouped by the subsystem or pathway that their identifiers have in BiGG, VMH, KEGG or MetaCyc, so a group may be only a fragment of its pathway.

reaction | equation | compartment | EC | gene rule | PMID
Adenylosuccinate synthase | L-Aspartate + GTP + IMP => N6-(1,2-Dicarboxyethyl)-AMP + GDP + 2 H+ + Phosphate | cytosol | 6.3.4.4 | WP_027133084.1 | -
Adenylsuccinate lyase | N6-(1,2-Dicarboxyethyl)-AMP <=> AMP + Fumarate | cytosol | 4.3.2.2 | WP_027135899.1 | -
Adenylosuccinate lyase | (S)-2-[5-Amino-1-(5-phospho-D-ribosyl)imidazole-4-carboxamido]succinate <=> 5-Amino-1-(5-Phospho-D-ribosyl)imidazole-4-carboxamide + Fumarate | cytosol | 4.3.2.2 | WP_027135899.1 | -
Phosphoribosylaminoimidazolecarboxamide formyltransferase | 10-Formyltetrahydrofolate + 5-Amino-1-(5-Phospho-D-ribosyl)imidazole-4-carboxamide <=> 5-Formamido-1-(5-phospho-D-ribosyl)imidazole-4-carboxamide + 5,6,7,8-Tetrahydrofolate | cytosol | 2.1.2.3 | WP_027136086.1 | -
IMP cyclohydrolase | H2O + IMP <=> 5-Formamido-1-(5-phospho-D-ribosyl)imidazole-4-carboxamide | cytosol | 3.5.4.10 | WP_027136086.1 | -
Phosphoribosylglycinamide formyltransferase | 10-Formyltetrahydrofolate + N1-(5-Phospho-D-ribosyl)glycinamide <=> N2-Formyl-N1-(5-phospho-D-ribosyl)glycinamide + H+ + 5,6,7,8-Tetrahydrofolate | cytosol | 2.1.2.2 | WP_027135534.1 or WP_084506346.1 | -
Phosphoribosylformylglycinamidine synthase | ATP + N2-Formyl-N1-(5-phospho-D-ribosyl)glycinamide + L-Glutamine + H2O => ADP + 2-(Formamido)-N1-(5-phospho-D-ribosyl)acetamidine + L-Glutamate + H+ + Phosphate | cytosol | 6.3.5.3 | WP_027135589.1 or (WP_027135588.1 and WP_027135589.1) | -
Phosphoribosylaminoimidazole synthase | ATP + 2-(Formamido)-N1-(5-phospho-D-ribosyl)acetamidine => ADP + 5-amino-1-(5-phospho-D-ribosyl)imidazole + 2 H+ + Phosphate | cytosol | 6.3.3.1 | WP_027135535.1 | -
Phosphoribosylaminoimidazole carboxylase | 5-amino-1-(5-phospho-D-ribosyl)imidazole + ATP + Bicarbonate => 5-phosphoribosyl-5-carboxyaminoimidazole + ADP + H+ + Phosphate | cytosol | 6.3.4.18 | WP_051329438.1 | -
Phosphoribosylaminoimidazole carboxylase (mutase rxn) | 5-amino-1-(5-phospho-D-ribosyl)imidazole-4-carboxylate <=> 5-phosphoribosyl-5-carboxyaminoimidazole | cytosol | 5.4.99.18 | WP_027133622.1 or WP_051329438.1 | -
Aspartate carbamoyltransferase | L-Aspartate + Carbamoyl phosphate => N-Carbamoyl-L-aspartate + H+ + Phosphate | cytosol | 2.1.3.2 | WP_027134388.1 | -
Dihydroorotase | (S)-Dihydroorotate + H2O <=> N-Carbamoyl-L-aspartate + H+ | cytosol | 3.5.2.3 | WP_027132727.1 or WP_027134387.1 | -
CTP synthase (glutamine) | ATP + L-Glutamine + H2O + UTP => ADP + CTP + L-Glutamate + 2 H+ + Phosphate | cytosol | 6.3.4.2 | WP_027136061.1 | -
Dihydoorotic acid dehydrogenase (quinone8) | (S)-Dihydroorotate + Ubiquinone-8 => Orotate + Ubiquinol-8 | cytosol | - | WP_084506971.1 | -
Orotate phosphoribosyltransferase | Orotidine 5'-phosphate + Diphosphate <=> Orotate + 5-Phospho-alpha-D-ribose 1-diphosphate | cytosol | 2.4.2.10 | WP_027136178.1 | -
Glutamine phosphoribosyldiphosphate amidotransferase | L-Glutamine + H2O + 5-Phospho-alpha-D-ribose 1-diphosphate => L-Glutamate + Diphosphate + 5-Phospho-beta-D-ribosylamine | cytosol | 2.4.2.14 | WP_035485623.1 | -
Phosphoribosylglycinamide synthase | ATP + Glycine + 5-Phospho-beta-D-ribosylamine <=> ADP + N1-(5-Phospho-D-ribosyl)glycinamide + H+ + Phosphate | cytosol | 6.3.4.13 | WP_027134227.1 or WP_027135535.1 | -
Dihydroorotic acid (menaquinone-8) | (S)-Dihydroorotate + Menaquinone 8 => Menaquinol 8 + Orotate | cytosol | - | WP_084506971.1 | -
Dihydoorotic acid dehydrogenase  irreversible | (S)-Dihydroorotate + O2 => Hydrogen peroxide + Orotate | cytosol | 1.3.99.11 | WP_084506971.1 | -
IMP dehydrogenase | H2O + IMP + NAD+ => H+ + NADH + Xanthosine 5'-phosphate | cytosol | 1.1.1.205 | WP_027133533.1 or WP_035485924.1 or WP_084507725.1 | -
GMP synthase | ATP + Ammonium + Xanthosine 5'-phosphate => AMP + GMP + 2 H+ + Diphosphate | cytosol | 6.3.5.2 | WP_027135316.1 or WP_084507527.1 | -
GMP synthase | ATP + L-Glutamine + H2O + Xanthosine 5'-phosphate => AMP + L-Glutamate + GMP + 2 H+ + Diphosphate | cytosol | 6.3.5.2 | WP_027135316.1 or WP_084507527.1 | -
Orotidine-5'-phosphate decarboxylase | H+ + Orotidine 5'-phosphate => CO2 + UMP | cytosol | 4.1.1.23 | WP_051329347.1 | -
Phosphoribosylaminoimidazolesuccinocarboxamide synthase | 5-amino-1-(5-phospho-D-ribosyl)imidazole-4-carboxylate + L-Aspartate + ATP => (S)-2-[5-Amino-1-(5-phospho-D-ribosyl)imidazole-4-carboxamido]succinate + ADP + H+ + Phosphate | cytosol | 6.3.2.6 | WP_027135585.1 | -